# Glutathione metabolism - Dehalogenimonas etheniformans
KEGG pathway deth00480
Organism: Dehalogenimonas etheniformans (Prokaryotes > Bacteria > Chloroflexota > Dehalogenimonas)
Derived from the reference map by orthology, which does not show that the pathway is active here.
Only part of this genome's gene assignments is listed here.
Class: Metabolism > Metabolism of other amino acids

## Reactions
* gamma-L-Glutamyl-L-cysteine => L-Cysteine + 5-Oxoproline. gamma-L-Glutamyl-L-cysteine <=> 5-Oxoproline + L-Cysteine (R02743, EC 4.3.2.9). Catalysed by gamma-glutamylcyclotransferase: HX448_00665.
* Cys-Gly => Glycine + L-Cysteine. Cys-Gly + H2O <=> L-Cysteine + Glycine (R00899, EC 3.4.11.1). Catalysed by leucyl aminopeptidase: HX448_06745.
* (5-L-Glutamyl)-L-amino acid <=> 5-Oxoproline + L-Amino acid (R03749, EC 4.3.2.9). Catalysed by gamma-glutamylcyclotransferase: HX448_00665.
* R-S-Cysteinylglycine => S-Substituted L-cysteine + Glycine. R-S-Cysteinylglycine + H2O <=> S-Substituted L-cysteine + Glycine (R04951, EC 3.4.11.1). Catalysed by leucyl aminopeptidase: HX448_06745.
